Organism: Dickeya fangzhongdai. Proteins placed by automatic annotation (unreviewed entries).

Sub-pathway: L-leucine from 3-methyl-2-oxobutanoate
Step 1 of 4: 2-isopropylmalate synthase (EC 2.3.3.13). Genes: leuA (CVE23_18930, A0A2K8QR42)
  3-methyl-2-oxobutanoate + acetyl-CoA + H2O = (2S)-2-isopropylmalate + CoA + H(+) [RHEA:21524]
Step 2 of 4: 3-isopropylmalate dehydratase (EC 4.2.1.33). Genes: leuC (CVE23_18940, A0A2K8QQV5), leuD (CVE23_18945, A0A2K8QRY3)
  (2R,3S)-3-isopropylmalate = (2S)-2-isopropylmalate [RHEA:32287]
Step 3 of 4: 3-isopropylmalate dehydrogenase (EC 1.1.1.85). Genes: leuB (CVE23_18935, A0A2K8QQT6)
  (2R,3S)-3-isopropylmalate + NAD(+) = 4-methyl-2-oxopentanoate + CO2 + NADH [RHEA:32271]
Step 4 of 4: branched-chain-amino-acid transaminase (EC 2.6.1.42). Genes: ilvE (CVE23_21115, A0A2K8QRY0)
  L-leucine + 2-oxoglutarate = 4-methyl-2-oxopentanoate + L-glutamate [RHEA:18321]
  L-isoleucine + 2-oxoglutarate = (S)-3-methyl-2-oxopentanoate + L-glutamate [RHEA:24801]
  L-valine + 2-oxoglutarate = 3-methyl-2-oxobutanoate + L-glutamate [RHEA:24813]

Pathway: L-leucine biosynthesis (amino-acid biosynthesis) in Dickeya fangzhongdai.
